# beta-Alanine metabolism - Halioglobus maricola
KEGG pathway halc00410
Organism: Halioglobus maricola (Prokaryotes > Bacteria > other Gammaproteobacteria > Halioglobus)
The steps and any description are KEGG's general ones. This genome's genes are matched to them by orthology.
Class: Metabolism > Metabolism of other amino acids

[Reactions]
Propenoyl-CoA <=> 3-Hydroxypropionyl-CoA. 3-Hydroxypropionyl-CoA <=> Propenoyl-CoA + H2O (R03045, EC 4.2.1.17). Catalysed by enoyl-CoA hydratase: EY643_14850; 3-hydroxyacyl-CoA dehydrogenase / enoyl-CoA hydratase / 3-hydroxybutyryl-CoA epimerase: EY643_06200, EY643_16560; 3-hydroxyacyl-CoA dehydrogenase / enoyl-CoA hydratase / 3-hydroxybutyryl-CoA epimerase / enoyl-CoA isomerase: fadB (EY643_15510).
3-Oxopropanoate <=> beta-Alanine. L-Alanine + 3-Oxopropanoate <=> Pyruvate + beta-Alanine (R00907, EC 2.6.1.18). Catalysed by beta-alanine--pyruvate transaminase: EY643_12610.
beta-Alanine => Pantothenate. ATP + (R)-Pantoate + beta-Alanine <=> AMP + Diphosphate + Pantothenate (R02473, EC 6.3.2.1). Catalysed by pantoate--beta-alanine ligase: EY643_16390.
L-Aspartate => beta-Alanine. L-Aspartate <=> beta-Alanine + CO2 (R00489, EC 4.1.1.15). Catalysed by glutamate decarboxylase: EY643_01000.
Malonyl-CoA => Acetyl-CoA. Malonyl-CoA <=> Acetyl-CoA + CO2 (R00233, EC 4.1.1.9). Catalysed by malonyl-CoA decarboxylase: EY643_05660.
3-Aminopropanal => beta-Alanine. 3-Aminopropanal + NAD+ + H2O <=> beta-Alanine + NADH + H+ (R00904, EC 1.2.1.3). Catalysed by aldehyde dehydrogenase (NAD+): EY643_05570, EY643_12590.
4-Aminobutyraldehyde => 4-Aminobutanoate. 4-Aminobutyraldehyde + NAD+ + H2O <=> 4-Aminobutanoate + NADH + H+ (R02549, EC 1.2.1.3). Catalysed by aldehyde dehydrogenase (NAD+): EY643_05570, EY643_12590.
